MapMan bin: Lipid metabolism > sphingolipid biosynthesis > serine C-palmitoyltransferase complex > catalytic subunit LCB2
Species: Schrenkiella parvula
Database: MapMan bin assignment (PLAZA 5.0)
Identifier: 5.4.1.2
Parent bin: Lipid metabolism > sphingolipid biosynthesis > serine C-palmitoyltransferase complex

Genes assigned to this bin (1):
- Sp5g13240
